Organism: Candidatus Izimaplasma bacterium HR1, genome GCA_000755705.1 (Mycoplasmota); 35 of 67 orthologous groups of one pathway present.

- DusA, tRNA-dihydrouridine synthase (COG0042; EC 1.3.1.91): KQ51_00422 (AIO18310.1, 327 aa)
- MiaA, tRNA A37 N6-isopentenylltransferase MiaA (COG0324; EC 2.5.1.75): KQ51_01576 (AIO19452.1, 294 aa)
- MiaB, tRNA A37 methylthiotransferase MiaB (COG0621; EC 2.8.4.3): KQ51_01121 (AIO18998.1, 428 aa), KQ51_01597 (AIO19473.1, 480 aa)
- TsaB, tRNA A37 threonylcarbamoyladenosine modification protein TsaB (COG1214): KQ51_00440 (AIO18328.1, 200 aa)
- TsaC, tRNA A37 threonylcarbamoyladenosine synthetase subunit TsaC/SUA5/YrdC (COG0009; EC 2.7.7.87): KQ51_00054 (AIO17958.1, 184 aa)
- TsaD, tRNA A37 threonylcarbamoyltransferase TsaD (COG0533; EC 2.3.1.234): KQ51_00449 (AIO18337.1, 330 aa)
- TsaE, tRNA A37 threonylcarbamoyladenosine biosynthesis protein TsaE (COG0802): KQ51_00439 (AIO18327.1, 145 aa)
- TcdA, tRNA A37 threonylcarbamoyladenosine dehydratase (COG1179): KQ51_01154 (AIO19031.1, 226 aa)
- Trm11, tRNA G10 N-methylase Trm11 (COG1041; EC 2.1.1.214): KQ51_00080 (AIO17984.1, 310 aa)
- TrmB, tRNA G46 N7-methylase TrmB (COG0220; EC 2.1.1.33): KQ51_01769 (AIO19643.1, 214 aa)
- TrmD, tRNA G37 N-methylase TrmD (COG0336; EC 2.1.1.228): KQ51_01781 (AIO19655.1, 231 aa)
- MnmA, tRNA U34 2-thiouridine synthase MnmA/TrmU, contains the PP-loop ATPase domain (COG0482; EC 2.8.1.13): KQ51_01434 (AIO19310.1, 377 aa)
- MnmE, tRNA U34 5-carboxymethylaminomethyl modifying GTPase MnmE/TrmE (COG0486): KQ51_00364 (AIO18252.1, 450 aa)
- MnmG, tRNA U34 5-carboxymethylaminomethyl modifying enzyme MnmG/GidA (COG0445): KQ51_00308 (AIO18196.1, 620 aa)
- PcnB, tRNA nucleotidyltransferase/poly(A) polymerase (COG0617; EC 2.7.7.72): KQ51_00802 (AIO18682.1, 394 aa)
- QueA, S-adenosylmethionine:tRNA-ribosyltransferase-isomerase (queuine synthetase) (COG0809; EC 2.4.99.17): KQ51_01251 (AIO19128.1, 342 aa)
- QueE, 7-carboxy-7-deazaguanine synthase NrdG/QueE (COG0602; EC:4.3.99.3): KQ51_00121 (AIO18025.1, 160 aa)
- QueG, Epoxyqueuosine reductase QueG (queuosine biosynthesis) (COG1600; EC 1.17.99.6): KQ51_00774 (AIO18654.1, 367 aa), KQ51_01445 (AIO19321.1, 329 aa)
- SpoU, tRNA G18 (ribose-2'-O)-methylase SpoU (COG0566; EC 2.1.1.34): KQ51_00163 (AIO18066.1, 251 aa), KQ51_00839 (AIO18719.1, 234 aa)
- TadA, tRNA(Arg) A34 adenosine deaminase TadA (COG0590; EC 3.5.4.33): KQ51_00314 (AIO18202.1, 153 aa)
- RluF, tRNA(Tyr)-35 pseudouridylate synthase RluF (COG1187): KQ51_00172 (AIO18075.1, 241 aa), KQ51_01480 (AIO19356.1, 239 aa), KQ51_01793 (AIO19667.1, 222 aa)
- Tgt, Queuine/archaeosine tRNA-ribosyltransferase (COG0343; EC 2.4.2.29): KQ51_01262 (AIO19139.1, 370 aa)
- TilS, tRNA(Ile)-lysidine synthase TilS/MesJ or tRNA-C32 2-thiocytidine synthase TtcA (COG0037; EC 6.3.4.19;EC 2.8.1.-): KQ51_00333 (AIO18221.1, 440 aa), KQ51_00365 (AIO18253.1, 269 aa)
- TmcAL, tRNA(Met) C34-N4-acetylcytidine synthase TmcAL (COG1323; EC 6.3.4.-): KQ51_01684 (AIO19558.1, 380 aa)
- TrmA, tRNA/tmRNA/rRNA uracil-C5-methylase, TrmA/RlmC/RlmD family (COG2265; EC 2.1.1.35;EC 2.1.1.189;EC 2.1.1.190): KQ51_00571 (AIO18451.1, 452 aa), KQ51_00573 (AIO18453.1, 458 aa)
- TrmFO, Folate-dependent tRNA-U54 methylase TrmFO/GidA (COG1206; EC 2.1.1.74): KQ51_00580 (AIO18460.1, 433 aa)
- CmoM, tRNA-U34 5-carboxymethoxyuridine methylase CmoM (COG2227; EC:2.1.1.-): KQ51_00765 (AIO18645.1, 218 aa)
- TapT, tRNA-U47 aminocarboxypropyltransferase TapT (COG1187; EC:2.5.1.25): KQ51_00172 (AIO18075.1, 241 aa), KQ51_01480 (AIO19356.1, 239 aa), KQ51_01793 (AIO19667.1, 222 aa)
- TrmK, tRNA-A22 N1-methylase (COG2384; EC 2.1.1.217): KQ51_01132 (AIO19009.1, 217 aa)
- TrmL, tRNA(Leu) C34 or U34 (ribose-2'-O)-methylase TrmL, contains SPOUT domain (COG0219; EC 2.1.1.207): KQ51_01444 (AIO19320.1, 170 aa)
- TrmN6, tRNA1(Val) A37 N6-methylase TrmN6 (COG4123; EC 2.1.1.223): KQ51_00179 (AIO18082.1, 254 aa)
- TrmR, tRNA 5-hydroxyU34 O-methylase TrmR/YrrM (COG4122; EC 2.1.1.-): KQ51_01641 (AIO19517.1, 206 aa)
- Trm14, tRNA-G6 N2-methylase Trm14 (COG0116; EC 2.1.1.256): KQ51_00655 (AIO18535.1, 381 aa)
- TruA, tRNA-U38,U39,U40 pseudouridine synthase TruA (COG0101; EC 5.4.99.12): KQ51_00196 (AIO18099.1, 340 aa), KQ51_00961 (AIO18840.1, 249 aa)
- TruB, tRNA-U55 pseudouridine synthase TruB (COG0130; EC 5.4.99.25): KQ51_01225 (AIO19102.1, 293 aa)
Not found in this genome: MiaE (COG4445), Bud32 (COG3642), Pcc1 (COG2892), MnmC (COG4121), QueC (COG0603), QueD (COG0720), QueFC (COG0780), CCA1 (COG1746), Cgi121 (COG1617), Gcd14 (COG2519), Pus10 (COG1258), SEN2 (COG1676), SelU (COG2603), Tan1 (COG1818), Thg1 (COG4021), TiaS (COG1571), TmcA (COG1444), Trl1 (COG5324), Trm4 (COG0144), Trm5 (COG2520), Trm7 (COG0293), TrmJ (COG0565), Dcm (COG0270), CmoB (COG0500), TrmO (COG1720), TrmY (COG1901), Trm1 (COG1867), Trm10 (COG2419), TruD (COG0585), Tyw1 (COG0731), Tyw3 (COG1590),  (COG2117)

Pathway or system: tRNA modification.
